Type VI secretion system in Pontivivens ytuae MT2928

Genome GCF_015679265.1 (Alphaproteobacteria); 17 of 25 orthologous groups present.

- TssA, Type VI secretion system cap component TssA/VasJ/EvfE, contains ImpA_N domain (COG3515): I0K15_RS20305 (WP_196103291.1, 344 aa)
- TssB, Type VI secretion system sheath component TssB/VipA/Hcp2 (COG3516): I0K15_RS20310 (WP_196103292.1, 169 aa), I0K15_RS20355 (WP_196103300.1, 594 aa)
- TssC, Type VI secretion system sheath component TssC/VipB (COG3517): I0K15_RS20315 (WP_196103293.1, 498 aa), I0K15_RS20355 (WP_196103300.1, 594 aa)
- TssD, Type VI secretion system tube protein TssD/Hcp (COG3157): I0K15_RS20320 (WP_196103294.1, 181 aa)
- TssE, Type VI secretion system baseplate component TssE (COG3518): I0K15_RS20335 (WP_196103296.1, 165 aa)
- TssF, Type VI secretion system baseplate component TssF/VasA (COG3519): I0K15_RS20340 (WP_196103297.1, 624 aa)
- TssG, Type VI secretion system baseplate component TssG (COG3520): I0K15_RS20345 (WP_196103298.1, 340 aa)
- TssI, Type VI secretion system spike component VgrG/TssI (COG3501): I0K15_RS20365 (WP_196103302.1, 708 aa)
- TssJ, Type VI secretion system outer membrane lipoprotein TssJ/VasD/EvfM/SciN (COG3521): I0K15_RS20385 (WP_196103306.1, 145 aa)
- TssK, Type VI secretion system baseplate component TssK/ImpJ/VasE (COG3522): I0K15_RS20390 (WP_196103307.1, 444 aa)
- TssL, Type VI secretion system membrane component TssL/VasF/DotU (COG3455): I0K15_RS20395 (WP_196103308.1, 455 aa)
- TssM, Type VI secretion system membrane component TssM/ImcF/VasK (COG3523): I0K15_RS20400 (WP_196103309.1, 1189 aa)
- Fha1, Type VI secretion system component, contains N-terminal FHA domain (COG3456): I0K15_RS20380 (WP_196103305.1, 432 aa)
- PAAR, Type VI secretion system tip component, contains N-terminal Pro-Ala-Ala-Arg (PAAR) domain (COG4104): I0K15_RS20375 (WP_196103304.1, 96 aa)
- TagF, Type VI secretion system regulator TagF/ImpM/SciT (COG3913): I0K15_RS20405 (WP_230374202.1, 218 aa)
- TagJ, Type VI secretion system component TagJ/ImpE (COG4455): I0K15_RS20330 (WP_196105542.1, 265 aa)
- TagO, Type VI secretion system-associated protein TagO/VasI/EvfG (COG6040): I0K15_RS16620 (WP_196102600.1, 195 aa)
Not found in this genome: TssN (COG6047), TssO (COG6048), Tai4 (COG6045), Tsi6 (COG6042), Tsi6 (COG6043), TsiV (COG6046), Tae4 (COG6044), VasL (COG6041)
